MapMan bin: Nutrient uptake > metal homeostasis > iron > regulation > iron-binding sensor (HRZ/BRUTUS)
Species: Lolium perenne
Database: MapMan bin assignment (PLAZA 5.0)
Identifier: 25.4.2.1.1
Parent bin: Nutrient uptake > metal homeostasis > iron > regulation

Genes assigned to this bin (2):
- V3.Lp_chr2_0G192
- V3.Lp_chr3_0G15026
